23S rRNA modification in Lachnoanaerobaculum umeaense DSM 23576

Genome GCF_003589745.1 (Clostridia); 8 of 12 orthologous groups present.

- RlmH, 23S rRNA pseudoU1915 N3-methylase RlmH (COG1576; EC 2.1.1.177): D4A81_RS05690 (WP_111524151.1, 158 aa)
  pseudouridine(1915) in 23S rRNA + S-adenosyl-L-methionine = N(3)-methylpseudouridine(1915) in 23S rRNA + S-adenosyl-L-homocysteine + H(+)
- RlmK, 23S rRNA G2069 N7-methylase RlmK or C1962 C5-methylase RlmI (COG1092; EC 2.1.1.264): D4A81_RS03980 (WP_111525900.1, 295 aa)
  guanosine(2069) in 23S rRNA + S-adenosyl-L-methionine = N(2)-methylguanosine(2069) in 23S rRNA + S-adenosyl-L-homocysteine + H(+)
- RlmL, 23S rRNA G2445 N2-methylase RlmL (COG0116; EC 2.1.1.173): D4A81_RS12705 (WP_111525810.1, 383 aa)
  guanosine(2445) in 23S rRNA + S-adenosyl-L-methionine = N(2)-methylguanosine(2445) in 23S rRNA + S-adenosyl-L-homocysteine + H(+)
- RlmN, 23S rRNA A2503 and tRNA A37 adenine C2-methylase RlmN (COG0820; EC 2.1.1.192): D4A81_RS03835 (WP_111525642.1, 346 aa)
  (1) adenosine(2503) in 23S rRNA + 2 reduced [2Fe-2S]-[ferredoxin] + 2 S-adenosyl-L-methionine = 2-methyladenosine(2503) in 23S rRNA + 5'-deoxyadenosine + L-methionine + 2 oxidized [2Fe-2S]-[ferredoxin] + S-adenosyl-L-homocysteine. (2) adenosine(37) in tRNA + 2 reduced [2Fe-2S]-[ferredoxin] + 2 S-adenosyl-L-methionine = 2-methyladenosine(37) in tRNA + 5'-deoxyadenosine + L-methionine + 2 oxidized [2Fe-2S]-[ferredoxin] + S-adenosyl-L-homocysteine
- RlhA, 23S rRNA C2501 and tRNA U34 5'-hydroxylation protein RlhA/YrrN/YrrO (COG0826): D4A81_RS02715 (WP_111525250.1, 412 aa), D4A81_RS07810 (WP_111524705.1, 746 aa)
- RluA, 23S rRNA- or tRNA-specific pseudouridine synthase RluA (COG0564; EC 5.4.99.28;EC 5.4.99.29): D4A81_RS02110 (WP_111526070.1, 216 aa), D4A81_RS04005 (WP_111525895.1, 297 aa), D4A81_RS04280 (WP_111525582.1, 338 aa), D4A81_RS05395 (WP_111524099.1, 304 aa)
  uridine(32) in tRNA = pseudouridine(32) in tRNA; uridine(746) in 23S rRNA = pseudouridine(746) in 23S rRNA
- MrnC, 23S rRNA maturation mini-RNase III (COG1939; EC 3.1.26.-): D4A81_RS03310 (WP_111525143.1, 151 aa)
- YhaM, 23S rRNA maturation 3'-5' exoribonuclease YhaM (COG3481): D4A81_RS01765 (WP_111523937.1, 315 aa)
Not found in this genome: RlmE (COG0293), RlmF (COG3129), RlmJ (COG2961), RlmM (COG2933)
